# ONIVA03G34200 targets (part 3 of 6)

Organism: Oryza nivara
Source: PlantRegMap
Method: promoter scan with the factor's binding motif, no further support

Genes with the motif in their promoter, continued:
ONIVA03G19780 ONIVA03G19790 ONIVA03G19830 ONIVA03G19850 ONIVA03G19860 ONIVA03G19880 ONIVA03G19910 ONIVA03G19920 ONIVA03G19960 ONIVA03G19980 ONIVA03G19990 ONIVA03G20020 ONIVA03G20030 ONIVA03G20040 ONIVA03G20060 ONIVA03G20090 ONIVA03G20110 ONIVA03G20120 ONIVA03G20140 ONIVA03G20150 ONIVA03G20190 ONIVA03G20200 ONIVA03G20240 ONIVA03G20260 ONIVA03G20310
ONIVA03G20340 ONIVA03G20360 ONIVA03G20410 ONIVA03G20470 ONIVA03G20510 ONIVA03G20540 ONIVA03G20550 ONIVA03G20560 ONIVA03G20570 ONIVA03G20580 ONIVA03G20590 ONIVA03G20650 ONIVA03G20670 ONIVA03G20680 ONIVA03G20740 ONIVA03G20750 ONIVA03G20760 ONIVA03G20780 ONIVA03G20830 ONIVA03G20850 ONIVA03G20870 ONIVA03G20930 ONIVA03G20940 ONIVA03G20960 ONIVA03G20970
ONIVA03G21050 ONIVA03G21070 ONIVA03G21080 ONIVA03G21100 ONIVA03G21130 ONIVA03G21140 ONIVA03G21170 ONIVA03G21190 ONIVA03G21200 ONIVA03G21220 ONIVA03G21270 ONIVA03G21280 ONIVA03G21360 ONIVA03G21380 ONIVA03G21420 ONIVA03G21480 ONIVA03G21490 ONIVA03G21540 ONIVA03G21600 ONIVA03G21650 ONIVA03G21670 ONIVA03G21680 ONIVA03G21720 ONIVA03G21760 ONIVA03G21800
ONIVA03G21830 ONIVA03G21960 ONIVA03G22000 ONIVA03G22020 ONIVA03G22050 ONIVA03G22070 ONIVA03G22110 ONIVA03G22130 ONIVA03G22150 ONIVA03G22160 ONIVA03G22180 ONIVA03G22200 ONIVA03G22220 ONIVA03G22240 ONIVA03G22250 ONIVA03G22260 ONIVA03G22270 ONIVA03G22280 ONIVA03G22310 ONIVA03G22320 ONIVA03G22410 ONIVA03G22430 ONIVA03G22480 ONIVA03G22490 ONIVA03G22520
ONIVA03G22530 ONIVA03G22540 ONIVA03G22560 ONIVA03G22580 ONIVA03G22630 ONIVA03G22640 ONIVA03G22690 ONIVA03G22700 ONIVA03G22710 ONIVA03G22730 ONIVA03G22810 ONIVA03G22870 ONIVA03G22880 ONIVA03G22910 ONIVA03G22930 ONIVA03G22940 ONIVA03G22950 ONIVA03G22960 ONIVA03G23050 ONIVA03G23140 ONIVA03G23170 ONIVA03G23190 ONIVA03G23210 ONIVA03G23220 ONIVA03G23240
ONIVA03G23250 ONIVA03G23260 ONIVA03G23320 ONIVA03G23330 ONIVA03G23340 ONIVA03G23370 ONIVA03G23380 ONIVA03G23390 ONIVA03G23400 ONIVA03G23430 ONIVA03G23450 ONIVA03G23460 ONIVA03G23520 ONIVA03G23550 ONIVA03G23560 ONIVA03G23580 ONIVA03G23630 ONIVA03G23640 ONIVA03G23680 ONIVA03G23690 ONIVA03G23770 ONIVA03G23780 ONIVA03G23790 ONIVA03G23810 ONIVA03G23820
ONIVA03G23830 ONIVA03G23880 ONIVA03G23890 ONIVA03G23900 ONIVA03G23910 ONIVA03G23970 ONIVA03G23990 ONIVA03G24000 ONIVA03G24010 ONIVA03G24070 ONIVA03G24110 ONIVA03G24140 ONIVA03G24150 ONIVA03G24190 ONIVA03G24320 ONIVA03G24330 ONIVA03G24340 ONIVA03G24350 ONIVA03G24360 ONIVA03G24370 ONIVA03G24400 ONIVA03G24420 ONIVA03G24440 ONIVA03G24450 ONIVA03G24480
ONIVA03G24510 ONIVA03G24520 ONIVA03G24530 ONIVA03G24570 ONIVA03G24690 ONIVA03G24770 ONIVA03G24780 ONIVA03G24790 ONIVA03G24890 ONIVA03G24900 ONIVA03G24920 ONIVA03G24940 ONIVA03G24980 ONIVA03G24990 ONIVA03G25020 ONIVA03G25070 ONIVA03G25080 ONIVA03G25120 ONIVA03G25130 ONIVA03G25180 ONIVA03G25220 ONIVA03G25240 ONIVA03G25260 ONIVA03G25310 ONIVA03G25320
ONIVA03G25340 ONIVA03G25350 ONIVA03G25500 ONIVA03G25510 ONIVA03G25520 ONIVA03G25530 ONIVA03G25550 ONIVA03G25620 ONIVA03G25630 ONIVA03G25650 ONIVA03G25670 ONIVA03G25680 ONIVA03G25710 ONIVA03G25720 ONIVA03G25780 ONIVA03G25790 ONIVA03G25820 ONIVA03G25920 ONIVA03G25990 ONIVA03G26000 ONIVA03G26030 ONIVA03G26050 ONIVA03G26080 ONIVA03G26090 ONIVA03G26100
ONIVA03G26110 ONIVA03G26120 ONIVA03G26140 ONIVA03G26180 ONIVA03G26210 ONIVA03G26240 ONIVA03G26270 ONIVA03G26280 ONIVA03G26290 ONIVA03G26320 ONIVA03G26330 ONIVA03G26380 ONIVA03G26420 ONIVA03G26430 ONIVA03G26450 ONIVA03G26520 ONIVA03G26570 ONIVA03G26580 ONIVA03G26590 ONIVA03G26600 ONIVA03G26610 ONIVA03G26630 ONIVA03G26640 ONIVA03G26650 ONIVA03G26700
ONIVA03G26730 ONIVA03G26740 ONIVA03G26750 ONIVA03G26760 ONIVA03G26780 ONIVA03G26830 ONIVA03G26910 ONIVA03G26940 ONIVA03G26960 ONIVA03G26970 ONIVA03G26980 ONIVA03G27010 ONIVA03G27040 ONIVA03G27050 ONIVA03G27060 ONIVA03G27070 ONIVA03G27150 ONIVA03G27160 ONIVA03G27190 ONIVA03G27220 ONIVA03G27290 ONIVA03G27300 ONIVA03G27310 ONIVA03G27370 ONIVA03G27420
ONIVA03G27440 ONIVA03G27490 ONIVA03G27520 ONIVA03G27530 ONIVA03G27600 ONIVA03G27610 ONIVA03G27640 ONIVA03G27830 ONIVA03G27900 ONIVA03G27910 ONIVA03G27920 ONIVA03G27970 ONIVA03G27990 ONIVA03G28020 ONIVA03G28030 ONIVA03G28050 ONIVA03G28100 ONIVA03G28120 ONIVA03G28140 ONIVA03G28160 ONIVA03G28170 ONIVA03G28180 ONIVA03G28190 ONIVA03G28210 ONIVA03G28220
ONIVA03G28240 ONIVA03G28250 ONIVA03G28260 ONIVA03G28270 ONIVA03G28300 ONIVA03G28340 ONIVA03G28350 ONIVA03G28370 ONIVA03G28400 ONIVA03G28410 ONIVA03G28450 ONIVA03G28500 ONIVA03G28520 ONIVA03G28530 ONIVA03G28540 ONIVA03G28550 ONIVA03G28590 ONIVA03G28600 ONIVA03G28620 ONIVA03G28730 ONIVA03G28780 ONIVA03G28790 ONIVA03G28830 ONIVA03G28840 ONIVA03G28930
ONIVA03G28940 ONIVA03G28960 ONIVA03G28970 ONIVA03G28990 ONIVA03G29010 ONIVA03G29030 ONIVA03G29050 ONIVA03G29090 ONIVA03G29100 ONIVA03G29120 ONIVA03G29140 ONIVA03G29160 ONIVA03G29170 ONIVA03G29190 ONIVA03G29260 ONIVA03G29300 ONIVA03G29310 ONIVA03G29320 ONIVA03G29330 ONIVA03G29410 ONIVA03G29450 ONIVA03G29470 ONIVA03G29530 ONIVA03G29560 ONIVA03G29580
ONIVA03G29590 ONIVA03G29620 ONIVA03G29670 ONIVA03G29680 ONIVA03G29710 ONIVA03G29800 ONIVA03G29900 ONIVA03G29910 ONIVA03G29930 ONIVA03G29940 ONIVA03G29950 ONIVA03G30040 ONIVA03G30120 ONIVA03G30200 ONIVA03G30210 ONIVA03G30220 ONIVA03G30240 ONIVA03G30280 ONIVA03G30310 ONIVA03G30320 ONIVA03G30330 ONIVA03G30340 ONIVA03G30360 ONIVA03G30390 ONIVA03G30400
ONIVA03G30420 ONIVA03G30440 ONIVA03G30500 ONIVA03G30570 ONIVA03G30580 ONIVA03G30590 ONIVA03G30600 ONIVA03G30640 ONIVA03G30650 ONIVA03G30670 ONIVA03G30680 ONIVA03G30710 ONIVA03G30740 ONIVA03G30800 ONIVA03G30840 ONIVA03G30900 ONIVA03G30920 ONIVA03G30950 ONIVA03G30960 ONIVA03G30970 ONIVA03G30980 ONIVA03G31030 ONIVA03G31070 ONIVA03G31100 ONIVA03G31130
ONIVA03G31150 ONIVA03G31160 ONIVA03G31180 ONIVA03G31220 ONIVA03G31230 ONIVA03G31240 ONIVA03G31260 ONIVA03G31310 ONIVA03G31340 ONIVA03G31350 ONIVA03G31360 ONIVA03G31460 ONIVA03G31470 ONIVA03G31510 ONIVA03G31540 ONIVA03G31550 ONIVA03G31570 ONIVA03G31580 ONIVA03G31620 ONIVA03G31630 ONIVA03G31640 ONIVA03G31680 ONIVA03G31690 ONIVA03G31810 ONIVA03G31840
ONIVA03G31850 ONIVA03G31910 ONIVA03G31920 ONIVA03G31940 ONIVA03G32080 ONIVA03G32090 ONIVA03G32160 ONIVA03G32200 ONIVA03G32210 ONIVA03G32310 ONIVA03G32320 ONIVA03G32400 ONIVA03G32410 ONIVA03G32480 ONIVA03G32490 ONIVA03G32500 ONIVA03G32540 ONIVA03G32550 ONIVA03G32560 ONIVA03G32590 ONIVA03G32600 ONIVA03G32610 ONIVA03G32630 ONIVA03G32670 ONIVA03G32710
ONIVA03G32730 ONIVA03G32760 ONIVA03G32810 ONIVA03G32870 ONIVA03G32880 ONIVA03G32920 ONIVA03G32930 ONIVA03G32940 ONIVA03G32950 ONIVA03G32970 ONIVA03G32990 ONIVA03G33010 ONIVA03G33030 ONIVA03G33070 ONIVA03G33080 ONIVA03G33120 ONIVA03G33130 ONIVA03G33160 ONIVA03G33240 ONIVA03G33280 ONIVA03G33320 ONIVA03G33350 ONIVA03G33360 ONIVA03G33370 ONIVA03G33460
ONIVA03G33470 ONIVA03G33480 ONIVA03G33490 ONIVA03G33500 ONIVA03G33520 ONIVA03G33530 ONIVA03G33540 ONIVA03G33570 ONIVA03G33640 ONIVA03G33650 ONIVA03G33660 ONIVA03G33730 ONIVA03G33750 ONIVA03G33790 ONIVA03G33810 ONIVA03G33860 ONIVA03G33870 ONIVA03G33880 ONIVA03G33890 ONIVA03G33930 ONIVA03G33970 ONIVA03G33990 ONIVA03G34010 ONIVA03G34020 ONIVA03G34040
ONIVA03G34060 ONIVA03G34070 ONIVA03G34110 ONIVA03G34120 ONIVA03G34150 ONIVA03G34160 ONIVA03G34170 ONIVA03G34180 ONIVA03G34190 ONIVA03G34200 ONIVA03G34220 ONIVA03G34230 ONIVA03G34250 ONIVA03G34300 ONIVA03G34320 ONIVA03G34330 ONIVA03G34360 ONIVA03G34380 ONIVA03G34410 ONIVA03G34420 ONIVA03G34430 ONIVA03G34470 ONIVA03G34500 ONIVA03G34510 ONIVA03G34530
ONIVA03G34560 ONIVA03G34570 ONIVA03G34590 ONIVA03G34600 ONIVA03G34610 ONIVA03G34640 ONIVA03G34650 ONIVA03G34680 ONIVA03G34730 ONIVA03G34780 ONIVA03G34790 ONIVA03G34810 ONIVA03G34830 ONIVA03G34880 ONIVA03G34930 ONIVA03G34940 ONIVA03G34950 ONIVA03G34960 ONIVA03G34990 ONIVA03G35020 ONIVA03G35030 ONIVA03G35060 ONIVA03G35070 ONIVA03G35080 ONIVA03G35090
ONIVA03G35110 ONIVA03G35130 ONIVA03G35140 ONIVA03G35200 ONIVA03G35250 ONIVA03G35260 ONIVA03G35270 ONIVA03G35280 ONIVA03G35310 ONIVA03G35340 ONIVA03G35370 ONIVA03G35400 ONIVA03G35420 ONIVA03G35470 ONIVA03G35500 ONIVA03G35510 ONIVA03G35530 ONIVA03G35610 ONIVA03G35640 ONIVA03G35700 ONIVA03G35770 ONIVA03G35780 ONIVA03G35790 ONIVA03G35820 ONIVA03G35840
ONIVA03G35850 ONIVA03G35880 ONIVA03G35910 ONIVA03G35920 ONIVA03G35980 ONIVA03G35990 ONIVA03G36000 ONIVA03G36030 ONIVA03G36040 ONIVA03G36050 ONIVA03G36130 ONIVA03G36170 ONIVA03G36210 ONIVA03G36230 ONIVA03G36300 ONIVA03G36310 ONIVA03G36340 ONIVA03G36400 ONIVA03G36420 ONIVA03G36470 ONIVA03G36500 ONIVA03G36510 ONIVA03G36520 ONIVA03G36530 ONIVA03G36540
ONIVA03G36610 ONIVA03G36630 ONIVA03G36650 ONIVA03G36660 ONIVA03G36680 ONIVA03G36700 ONIVA03G36710 ONIVA03G36720 ONIVA03G36730 ONIVA03G36760 ONIVA03G36770 ONIVA03G36810 ONIVA03G36820 ONIVA03G36870 ONIVA03G36880 ONIVA03G36890 ONIVA03G36930 ONIVA03G36960 ONIVA03G37020 ONIVA03G37030 ONIVA03G37040 ONIVA03G37050 ONIVA03G37120 ONIVA03G37290 ONIVA03G37310
ONIVA03G37320 ONIVA03G37330 ONIVA03G37360 ONIVA03G37380 ONIVA03G37410 ONIVA03G37430 ONIVA03G37450 ONIVA03G37520 ONIVA03G37590 ONIVA03G37630 ONIVA03G37650 ONIVA03G37680 ONIVA03G37700 ONIVA03G37720 ONIVA03G37730 ONIVA03G37740 ONIVA03G37750 ONIVA03G37760 ONIVA03G37780 ONIVA03G37810 ONIVA03G37840 ONIVA03G37850 ONIVA03G37860 ONIVA03G37880 ONIVA03G37890
ONIVA03G37940 ONIVA03G37980 ONIVA03G38000 ONIVA03G38010 ONIVA03G38020 ONIVA03G38060 ONIVA03G38100 ONIVA03G38140 ONIVA03G38200 ONIVA03G38240 ONIVA03G38250 ONIVA03G38270 ONIVA03G38290 ONIVA03G38330 ONIVA03G38340 ONIVA03G38370 ONIVA03G38380 ONIVA03G38400 ONIVA03G38430 ONIVA03G38520 ONIVA03G38550 ONIVA03G38560 ONIVA03G38590 ONIVA03G38610 ONIVA03G38670
ONIVA03G38710 ONIVA03G38730 ONIVA03G38760 ONIVA03G38850 ONIVA03G38910 ONIVA03G38920 ONIVA03G38980 ONIVA03G39020 ONIVA03G39030 ONIVA03G39060 ONIVA03G39070 ONIVA03G39090 ONIVA03G39110 ONIVA03G39170 ONIVA03G39220 ONIVA03G39230 ONIVA03G39250 ONIVA03G39260 ONIVA03G39300 ONIVA03G39310 ONIVA03G39320 ONIVA03G39390 ONIVA03G39410 ONIVA03G39420 ONIVA03G39440
ONIVA03G39460 ONIVA03G39480 ONIVA03G39510 ONIVA03G39530 ONIVA03G39580 ONIVA03G39590 ONIVA03G39600 ONIVA03G39710 ONIVA03G39760 ONIVA03G39770 ONIVA03G39860 ONIVA03G39910 ONIVA03G39930 ONIVA03G39940 ONIVA03G39950 ONIVA03G39970 ONIVA03G39980 ONIVA03G40010 ONIVA03G40020 ONIVA03G40080 ONIVA03G40100 ONIVA03G40120 ONIVA03G40140 ONIVA03G40150 ONIVA03G40160
ONIVA03G40190 ONIVA03G40200 ONIVA03G40230 ONIVA03G40340 ONIVA03G40370 ONIVA03G40380 ONIVA03G40390 ONIVA03G40400 ONIVA03G40440 ONIVA03G40500 ONIVA03G40510 ONIVA03G40570 ONIVA03G40600 ONIVA03G40670 ONIVA03G40700 ONIVA03G40740 ONIVA03G40760 ONIVA03G40770 ONIVA03G40810 ONIVA03G40850 ONIVA03G40970 ONIVA03G41000 ONIVA03G41150 ONIVA03G41160 ONIVA03G41200
ONIVA03G41210 ONIVA03G41220 ONIVA03G41280 ONIVA03G41300 ONIVA03G41310 ONIVA03G41340 ONIVA03G41390 ONIVA03G41400 ONIVA03G41420 ONIVA03G41470 ONIVA03G41500 ONIVA03G41510 ONIVA03G41550 ONIVA03G41630 ONIVA03G41680 ONIVA03G41720 ONIVA03G41760 ONIVA03G41810 ONIVA03G41820 ONIVA03G41860 ONIVA03G41890 ONIVA03G41900 ONIVA03G41930 ONIVA03G42020 ONIVA03G42030
ONIVA03G42060 ONIVA03G42070 ONIVA03G42080 ONIVA03G42100 ONIVA03G42180 ONIVA03G42220 ONIVA03G42230 ONIVA03G42270 ONIVA03G42280 ONIVA03G42290 ONIVA03G42300 ONIVA03G42310 ONIVA03G42320 ONIVA03G42380 ONIVA03G42390 ONIVA03G42400 ONIVA03G42430 ONIVA03G42450 ONIVA03G42490 ONIVA03G42500 ONIVA03G42580 ONIVA03G42660 ONIVA03G42700 ONIVA03G42770 ONIVA03G42900
ONIVA03G42920 ONIVA03G42930 ONIVA03G42940 ONIVA03G42960 ONIVA03G42980 ONIVA03G43000 ONIVA03G43030 ONIVA03G43040 ONIVA03G43130 ONIVA03G43170 ONIVA03G43210 ONIVA03G43230 ONIVA03G43240 ONIVA03G43250 ONIVA03G43260 ONIVA03G43270 ONIVA03G43340 ONIVA03G43380 ONIVA03G43390 ONIVA03G43410 ONIVA03G43460 ONIVA03G43480 ONIVA03G43490 ONIVA03G43550 ONIVA03G43620
ONIVA03G43660 ONIVA03G43700 ONIVA03G43780 ONIVA03G43870 ONIVA03G43890 ONIVA03G43900 ONIVA03G43910 ONIVA03G43920 ONIVA03G43930 ONIVA03G43980 ONIVA03G44000 ONIVA03G44060 ONIVA04G00020 ONIVA04G00030 ONIVA04G00070 ONIVA04G00080 ONIVA04G00110 ONIVA04G00120 ONIVA04G00130 ONIVA04G00140 ONIVA04G00220 ONIVA04G00260 ONIVA04G00300 ONIVA04G00440 ONIVA04G00510
ONIVA04G00560 ONIVA04G00570 ONIVA04G00600 ONIVA04G00640 ONIVA04G00650 ONIVA04G00670 ONIVA04G00680 ONIVA04G00750 ONIVA04G00760 ONIVA04G00980 ONIVA04G01010 ONIVA04G01050 ONIVA04G01070 ONIVA04G01110 ONIVA04G01130 ONIVA04G01140 ONIVA04G01150 ONIVA04G01210 ONIVA04G01220 ONIVA04G01350 ONIVA04G01440 ONIVA04G01450 ONIVA04G01470 ONIVA04G01480 ONIVA04G01510
ONIVA04G01650 ONIVA04G01660 ONIVA04G01680 ONIVA04G01780 ONIVA04G01860 ONIVA04G01880 ONIVA04G01900 ONIVA04G01940 ONIVA04G01950 ONIVA04G01970 ONIVA04G02000 ONIVA04G02010 ONIVA04G02050 ONIVA04G02100 ONIVA04G02140 ONIVA04G02150 ONIVA04G02170 ONIVA04G02280 ONIVA04G02300 ONIVA04G02310 ONIVA04G02340 ONIVA04G02450 ONIVA04G02500 ONIVA04G02510 ONIVA04G02560
ONIVA04G02570 ONIVA04G02700 ONIVA04G02780 ONIVA04G02810 ONIVA04G02840 ONIVA04G02900 ONIVA04G02910 ONIVA04G02930 ONIVA04G03010 ONIVA04G03080 ONIVA04G03090 ONIVA04G03130 ONIVA04G03180 ONIVA04G03210 ONIVA04G03220 ONIVA04G03310 ONIVA04G03330 ONIVA04G03360 ONIVA04G03450 ONIVA04G03480 ONIVA04G03520 ONIVA04G03530 ONIVA04G03550 ONIVA04G03560 ONIVA04G03620
ONIVA04G03630 ONIVA04G03690 ONIVA04G03740 ONIVA04G03750 ONIVA04G03820 ONIVA04G03860 ONIVA04G03900 ONIVA04G03930 ONIVA04G03960 ONIVA04G04020 ONIVA04G04030 ONIVA04G04090 ONIVA04G04140 ONIVA04G04160 ONIVA04G04170 ONIVA04G04230 ONIVA04G04250 ONIVA04G04260 ONIVA04G04270 ONIVA04G04280 ONIVA04G04390 ONIVA04G04400 ONIVA04G04460 ONIVA04G04500 ONIVA04G04540
ONIVA04G04590 ONIVA04G04610 ONIVA04G04620 ONIVA04G04640 ONIVA04G04670 ONIVA04G04710 ONIVA04G04740 ONIVA04G04750 ONIVA04G04910 ONIVA04G04930 ONIVA04G04940 ONIVA04G05050 ONIVA04G05100 ONIVA04G05120 ONIVA04G05140 ONIVA04G05170 ONIVA04G05230 ONIVA04G05290 ONIVA04G05340 ONIVA04G05350 ONIVA04G05360 ONIVA04G05370 ONIVA04G05380 ONIVA04G05390 ONIVA04G05410
ONIVA04G05460 ONIVA04G05480 ONIVA04G05490 ONIVA04G05500 ONIVA04G05520 ONIVA04G05540 ONIVA04G05640 ONIVA04G05720 ONIVA04G05730 ONIVA04G05780 ONIVA04G06010 ONIVA04G06040 ONIVA04G06050 ONIVA04G06070 ONIVA04G06130 ONIVA04G06140 ONIVA04G06170 ONIVA04G06210 ONIVA04G06400 ONIVA04G06450 ONIVA04G06460 ONIVA04G06490 ONIVA04G06500 ONIVA04G06600 ONIVA04G06640
ONIVA04G06660 ONIVA04G06670 ONIVA04G06680 ONIVA04G06690 ONIVA04G06730 ONIVA04G06740 ONIVA04G06770 ONIVA04G06790 ONIVA04G06850 ONIVA04G06860 ONIVA04G06880 ONIVA04G06920 ONIVA04G06930 ONIVA04G06940 ONIVA04G06960 ONIVA04G06980 ONIVA04G06990 ONIVA04G07140 ONIVA04G07210 ONIVA04G07270 ONIVA04G07300 ONIVA04G07320 ONIVA04G07360 ONIVA04G07430 ONIVA04G07490
ONIVA04G07520 ONIVA04G07530 ONIVA04G07640 ONIVA04G07680 ONIVA04G07700 ONIVA04G07720 ONIVA04G07810 ONIVA04G07880 ONIVA04G07900 ONIVA04G07910 ONIVA04G07950 ONIVA04G08000 ONIVA04G08050 ONIVA04G08110 ONIVA04G08120 ONIVA04G08140 ONIVA04G08160 ONIVA04G08200 ONIVA04G08280 ONIVA04G08300 ONIVA04G08320 ONIVA04G08330 ONIVA04G08340 ONIVA04G08350 ONIVA04G08360
ONIVA04G08400 ONIVA04G08430 ONIVA04G08470 ONIVA04G08510 ONIVA04G08560 ONIVA04G08570 ONIVA04G08580 ONIVA04G08590 ONIVA04G08670 ONIVA04G08690 ONIVA04G08720 ONIVA04G08790 ONIVA04G08800 ONIVA04G08810 ONIVA04G08830 ONIVA04G08870 ONIVA04G08890 ONIVA04G08900 ONIVA04G08910 ONIVA04G08920 ONIVA04G09050 ONIVA04G09060 ONIVA04G09070 ONIVA04G09080 ONIVA04G09120
ONIVA04G09140 ONIVA04G09160 ONIVA04G09170 ONIVA04G09180 ONIVA04G09200 ONIVA04G09220 ONIVA04G09230 ONIVA04G09270 ONIVA04G09290 ONIVA04G09300 ONIVA04G09320 ONIVA04G09390 ONIVA04G09410 ONIVA04G09420 ONIVA04G09430 ONIVA04G09480 ONIVA04G09490 ONIVA04G09500 ONIVA04G09520 ONIVA04G09540 ONIVA04G09560 ONIVA04G09600 ONIVA04G09630 ONIVA04G09640 ONIVA04G09690
ONIVA04G09740 ONIVA04G09750 ONIVA04G09760 ONIVA04G09790 ONIVA04G09810 ONIVA04G09830 ONIVA04G09840 ONIVA04G09880 ONIVA04G09930 ONIVA04G09940 ONIVA04G09950 ONIVA04G09960 ONIVA04G09980 ONIVA04G10080 ONIVA04G10110 ONIVA04G10120 ONIVA04G10200 ONIVA04G10260 ONIVA04G10270 ONIVA04G10300 ONIVA04G10310 ONIVA04G10330 ONIVA04G10340 ONIVA04G10350 ONIVA04G10370
ONIVA04G10440 ONIVA04G10460 ONIVA04G10470 ONIVA04G10510 ONIVA04G10520 ONIVA04G10640 ONIVA04G10750 ONIVA04G10800 ONIVA04G10810 ONIVA04G10840 ONIVA04G10850 ONIVA04G10860 ONIVA04G10900 ONIVA04G10920 ONIVA04G10940 ONIVA04G10950 ONIVA04G10970 ONIVA04G11010 ONIVA04G11030 ONIVA04G11040 ONIVA04G11080 ONIVA04G11130 ONIVA04G11180 ONIVA04G11220 ONIVA04G11230
ONIVA04G11240 ONIVA04G11270 ONIVA04G11300 ONIVA04G11340 ONIVA04G11350 ONIVA04G11380 ONIVA04G11450 ONIVA04G11510 ONIVA04G11530 ONIVA04G11560 ONIVA04G11630 ONIVA04G11660 ONIVA04G11710 ONIVA04G11720 ONIVA04G11730 ONIVA04G11750 ONIVA04G11830 ONIVA04G11840 ONIVA04G11880 ONIVA04G11890 ONIVA04G11930 ONIVA04G11940 ONIVA04G11960 ONIVA04G11990 ONIVA04G12070
ONIVA04G12090 ONIVA04G12150 ONIVA04G12160 ONIVA04G12180 ONIVA04G12200 ONIVA04G12250 ONIVA04G12270 ONIVA04G12280 ONIVA04G12310 ONIVA04G12340 ONIVA04G12360 ONIVA04G12370 ONIVA04G12380 ONIVA04G12390 ONIVA04G12400 ONIVA04G12480 ONIVA04G12510 ONIVA04G12520 ONIVA04G12600 ONIVA04G12620 ONIVA04G12650 ONIVA04G12780 ONIVA04G12790 ONIVA04G12830 ONIVA04G12850
ONIVA04G12880 ONIVA04G12890 ONIVA04G12900 ONIVA04G12910 ONIVA04G12980 ONIVA04G12990 ONIVA04G13000 ONIVA04G13010 ONIVA04G13020 ONIVA04G13030 ONIVA04G13090 ONIVA04G13130 ONIVA04G13150 ONIVA04G13180 ONIVA04G13200 ONIVA04G13220 ONIVA04G13250 ONIVA04G13270 ONIVA04G13290 ONIVA04G13310 ONIVA04G13320 ONIVA04G13380 ONIVA04G13390 ONIVA04G13400 ONIVA04G13490
ONIVA04G13540 ONIVA04G13560 ONIVA04G13610 ONIVA04G13630 ONIVA04G13720 ONIVA04G13750 ONIVA04G13770 ONIVA04G13850 ONIVA04G13860 ONIVA04G13890 ONIVA04G13940 ONIVA04G13950 ONIVA04G14040 ONIVA04G14100 ONIVA04G14120 ONIVA04G14140 ONIVA04G14150 ONIVA04G14170 ONIVA04G14180 ONIVA04G14200 ONIVA04G14230 ONIVA04G14260 ONIVA04G14270 ONIVA04G14280 ONIVA04G14320
ONIVA04G14330 ONIVA04G14350 ONIVA04G14360 ONIVA04G14410 ONIVA04G14420 ONIVA04G14430 ONIVA04G14440 ONIVA04G14460 ONIVA04G14470 ONIVA04G14510 ONIVA04G14520 ONIVA04G14540 ONIVA04G14550 ONIVA04G14580 ONIVA04G14600 ONIVA04G14610 ONIVA04G14650 ONIVA04G14660 ONIVA04G14670 ONIVA04G14700 ONIVA04G14720 ONIVA04G14770 ONIVA04G14830 ONIVA04G14840 ONIVA04G14850
ONIVA04G14880 ONIVA04G14890 ONIVA04G14920 ONIVA04G14940 ONIVA04G14950 ONIVA04G14960 ONIVA04G14980 ONIVA04G14990 ONIVA04G15010 ONIVA04G15030 ONIVA04G15070 ONIVA04G15080 ONIVA04G15090 ONIVA04G15170 ONIVA04G15240 ONIVA04G15260 ONIVA04G15300 ONIVA04G15310 ONIVA04G15330 ONIVA04G15340 ONIVA04G15400 ONIVA04G15500 ONIVA04G15510 ONIVA04G15530 ONIVA04G15590
ONIVA04G15600 ONIVA04G15610 ONIVA04G15620 ONIVA04G15660 ONIVA04G15680 ONIVA04G15690 ONIVA04G15710 ONIVA04G15730 ONIVA04G15750 ONIVA04G15810 ONIVA04G15830 ONIVA04G15920 ONIVA04G15930 ONIVA04G15940 ONIVA04G15950 ONIVA04G16000 ONIVA04G16040 ONIVA04G16050 ONIVA04G16060 ONIVA04G16080 ONIVA04G16090 ONIVA04G16130 ONIVA04G16140 ONIVA04G16190 ONIVA04G16260
ONIVA04G16270 ONIVA04G16320 ONIVA04G16340 ONIVA04G16350 ONIVA04G16360 ONIVA04G16380 ONIVA04G16500 ONIVA04G16510 ONIVA04G16540 ONIVA04G16550 ONIVA04G16600 ONIVA04G16610 ONIVA04G16630 ONIVA04G16680 ONIVA04G16740 ONIVA04G16750 ONIVA04G16790 ONIVA04G16800 ONIVA04G16840 ONIVA04G16870 ONIVA04G16880 ONIVA04G16930 ONIVA04G16950 ONIVA04G17040 ONIVA04G17100
ONIVA04G17110 ONIVA04G17120 ONIVA04G17130 ONIVA04G17150 ONIVA04G17160 ONIVA04G17210 ONIVA04G17240 ONIVA04G17260 ONIVA04G17280 ONIVA04G17510 ONIVA04G17530 ONIVA04G17600 ONIVA04G17630 ONIVA04G17670 ONIVA04G17680 ONIVA04G17690 ONIVA04G17700 ONIVA04G17710 ONIVA04G17750 ONIVA04G17780 ONIVA04G17810 ONIVA04G17830 ONIVA04G17840 ONIVA04G17850 ONIVA04G17870
ONIVA04G17900 ONIVA04G17940 ONIVA04G17960 ONIVA04G17990 ONIVA04G18020 ONIVA04G18030 ONIVA04G18100 ONIVA04G18180 ONIVA04G18190 ONIVA04G18210 ONIVA04G18220 ONIVA04G18240 ONIVA04G18290 ONIVA04G18300 ONIVA04G18440 ONIVA04G18510 ONIVA04G18520 ONIVA04G18530 ONIVA04G18590 ONIVA04G18700 ONIVA04G18710 ONIVA04G18730 ONIVA04G18750 ONIVA04G18760 ONIVA04G18780
ONIVA04G18790 ONIVA04G18820 ONIVA04G18900 ONIVA04G18950 ONIVA04G19010 ONIVA04G19020 ONIVA04G19030 ONIVA04G19040 ONIVA04G19100 ONIVA04G19190 ONIVA04G19200 ONIVA04G19220 ONIVA04G19310 ONIVA04G19370 ONIVA04G19390 ONIVA04G19450 ONIVA04G19460 ONIVA04G19510 ONIVA04G19530 ONIVA04G19560 ONIVA04G19610 ONIVA04G19690 ONIVA04G19840 ONIVA04G19900 ONIVA04G19910
ONIVA04G19940 ONIVA04G19990 ONIVA04G20030 ONIVA04G20060 ONIVA04G20070 ONIVA04G20080 ONIVA04G20120 ONIVA04G20130 ONIVA04G20140 ONIVA04G20160 ONIVA04G20190 ONIVA04G20200 ONIVA04G20220 ONIVA04G20240 ONIVA04G20250 ONIVA04G20270 ONIVA04G20280 ONIVA04G20290 ONIVA04G20320 ONIVA04G20350 ONIVA04G20470 ONIVA04G20480 ONIVA04G20530 ONIVA04G20550 ONIVA04G20640
ONIVA04G20660 ONIVA04G20740 ONIVA04G20760 ONIVA04G20790 ONIVA04G20820 ONIVA04G20900 ONIVA04G20960 ONIVA04G20970 ONIVA04G21000 ONIVA04G21040 ONIVA04G21100 ONIVA04G21150 ONIVA04G21160 ONIVA04G21170 ONIVA04G21190 ONIVA04G21200 ONIVA04G21250 ONIVA04G21330 ONIVA04G21400 ONIVA04G21430 ONIVA04G21460 ONIVA04G21480 ONIVA04G21490 ONIVA04G21550 ONIVA04G21560
ONIVA04G21570 ONIVA04G21590 ONIVA04G21610 ONIVA04G21660 ONIVA04G21670 ONIVA04G21690 ONIVA04G21700 ONIVA04G21720 ONIVA04G21730 ONIVA04G21750 ONIVA04G21760 ONIVA04G21780 ONIVA04G21790 ONIVA04G21800 ONIVA04G21830 ONIVA04G21840 ONIVA04G21850 ONIVA04G21880 ONIVA04G21890 ONIVA04G21900 ONIVA04G21910 ONIVA04G21920 ONIVA04G22010 ONIVA04G22030 ONIVA04G22110
ONIVA04G22120 ONIVA04G22220 ONIVA04G22250 ONIVA04G22260 ONIVA04G22270 ONIVA04G22290 ONIVA04G22330 ONIVA04G22340 ONIVA04G22350 ONIVA04G22370 ONIVA04G22390 ONIVA04G22450 ONIVA04G22460 ONIVA04G22580 ONIVA04G22600 ONIVA04G22610 ONIVA04G22630 ONIVA04G22670 ONIVA04G22690 ONIVA04G22700 ONIVA04G22710 ONIVA04G22720 ONIVA04G22750 ONIVA04G22760 ONIVA04G22780
ONIVA04G22810 ONIVA04G22880 ONIVA04G22890 ONIVA04G22920 ONIVA04G22930 ONIVA04G23090 ONIVA04G23140 ONIVA04G23160 ONIVA04G23170 ONIVA04G23180 ONIVA04G23220 ONIVA04G23240 ONIVA04G23280 ONIVA04G23310 ONIVA04G23330 ONIVA04G23340 ONIVA04G23400 ONIVA04G23450 ONIVA04G23490 ONIVA04G23520 ONIVA04G23540 ONIVA04G23580 ONIVA04G23610 ONIVA04G23630 ONIVA04G23670
ONIVA04G23710 ONIVA04G23720 ONIVA04G23730 ONIVA04G23740 ONIVA04G23750 ONIVA04G23800 ONIVA04G23830 ONIVA04G23920 ONIVA04G23930 ONIVA04G23960 ONIVA04G24000 ONIVA04G24030 ONIVA04G24050 ONIVA04G24080 ONIVA04G24090 ONIVA04G24110 ONIVA04G24150 ONIVA04G24210 ONIVA04G24240 ONIVA04G24250 ONIVA04G24330 ONIVA04G24350 ONIVA04G24390 ONIVA04G24400 ONIVA04G24420
ONIVA04G24440 ONIVA04G24450 ONIVA04G24500 ONIVA04G24520 ONIVA04G24530 ONIVA04G24560 ONIVA04G24580 ONIVA04G24610 ONIVA04G24640 ONIVA04G24680 ONIVA04G24740 ONIVA04G24840 ONIVA04G24910 ONIVA04G24960 ONIVA04G25020 ONIVA04G25060 ONIVA04G25260 ONIVA04G25310 ONIVA04G25320 ONIVA04G25390 ONIVA04G25410 ONIVA04G25420 ONIVA04G25450 ONIVA04G25460 ONIVA04G25510
ONIVA04G25520 ONIVA04G25560 ONIVA04G25580 ONIVA04G25610 ONIVA04G25650 ONIVA04G25690 ONIVA04G25700 ONIVA04G25760 ONIVA04G25780 ONIVA04G25790 ONIVA04G25830 ONIVA04G25870 ONIVA04G25880 ONIVA04G25890 ONIVA04G25910 ONIVA04G25970 ONIVA04G25990 ONIVA04G26010 ONIVA04G26070 ONIVA04G26100 ONIVA04G26150 ONIVA04G26160 ONIVA04G26220 ONIVA04G26250 ONIVA04G26260
ONIVA04G26330 ONIVA04G26340 ONIVA04G26370 ONIVA04G26380 ONIVA04G26410 ONIVA04G26430 ONIVA04G26440 ONIVA04G26500 ONIVA04G26650 ONIVA04G26700 ONIVA04G26720 ONIVA04G26730 ONIVA04G26760 ONIVA04G26820 ONIVA04G26830 ONIVA04G26840 ONIVA04G26850 ONIVA04G26860 ONIVA04G26890 ONIVA04G26920 ONIVA04G26930 ONIVA04G26940 ONIVA04G26950 ONIVA04G26960 ONIVA04G26980
ONIVA04G27050 ONIVA04G27090 ONIVA04G27100 ONIVA04G27140 ONIVA04G27210 ONIVA04G27280 ONIVA04G27310 ONIVA04G27350 ONIVA04G27400 ONIVA04G27410 ONIVA04G27420 ONIVA04G27460 ONIVA04G27480 ONIVA04G27490 ONIVA04G27530 ONIVA04G27550 ONIVA04G27560 ONIVA04G27580 ONIVA04G27600 ONIVA04G27620 ONIVA04G27640 ONIVA04G27660 ONIVA04G27670 ONIVA04G27680 ONIVA04G27690
ONIVA04G27720 ONIVA04G27740 ONIVA04G27750 ONIVA04G27760 ONIVA04G27770 ONIVA04G27780 ONIVA04G27790 ONIVA04G27800 ONIVA04G27810 ONIVA04G27830 ONIVA04G27840 ONIVA04G27850 ONIVA04G27860 ONIVA04G27870 ONIVA04G27880 ONIVA04G27890 ONIVA04G27930 ONIVA04G27950 ONIVA04G28010 ONIVA04G28020 ONIVA04G28040 ONIVA04G28050 ONIVA04G28060 ONIVA04G28070 ONIVA04G28130
ONIVA04G28150 ONIVA04G28190 ONIVA04G28210 ONIVA04G28310 ONIVA04G28340 ONIVA04G28360 ONIVA04G28400 ONIVA04G28420 ONIVA04G28530 ONIVA04G28540 ONIVA04G28590 ONIVA04G28600 ONIVA04G28630 ONIVA04G28640 ONIVA04G28650 ONIVA04G28670 ONIVA04G28700 ONIVA04G28730 ONIVA04G28760 ONIVA04G28770 ONIVA04G28900 ONIVA04G28940 ONIVA04G28950 ONIVA04G29000 ONIVA04G29090
ONIVA04G29140 ONIVA04G29150 ONIVA04G29160 ONIVA04G29190 ONIVA04G29250 ONIVA04G29280 ONIVA04G29290 ONIVA04G29320 ONIVA04G29330 ONIVA04G29350 ONIVA04G29390 ONIVA04G29410 ONIVA04G29430 ONIVA04G29490 ONIVA04G29500 ONIVA04G29530 ONIVA04G29540 ONIVA04G29570 ONIVA04G29630 ONIVA04G29660 ONIVA04G29730 ONIVA04G29750 ONIVA04G29780 ONIVA04G29820 ONIVA04G29910
ONIVA04G29950 ONIVA04G30040 ONIVA04G30050 ONIVA04G30060 ONIVA04G30070 ONIVA05G00020 ONIVA05G00040 ONIVA05G00050 ONIVA05G00100 ONIVA05G00200 ONIVA05G00210 ONIVA05G00220 ONIVA05G00240 ONIVA05G00250 ONIVA05G00280 ONIVA05G00300 ONIVA05G00390 ONIVA05G00420 ONIVA05G00510 ONIVA05G00570 ONIVA05G00610 ONIVA05G00620 ONIVA05G00630 ONIVA05G00640 ONIVA05G00670
ONIVA05G00710 ONIVA05G00720 ONIVA05G00750 ONIVA05G00770 ONIVA05G00780 ONIVA05G00800 ONIVA05G00830 ONIVA05G00860 ONIVA05G00880 ONIVA05G00890 ONIVA05G00900 ONIVA05G00950 ONIVA05G00980 ONIVA05G00990 ONIVA05G01050 ONIVA05G01080 ONIVA05G01100 ONIVA05G01110 ONIVA05G01120 ONIVA05G01140 ONIVA05G01150 ONIVA05G01160 ONIVA05G01180 ONIVA05G01230 ONIVA05G01240
ONIVA05G01290 ONIVA05G01320 ONIVA05G01360 ONIVA05G01380 ONIVA05G01410 ONIVA05G01430 ONIVA05G01480 ONIVA05G01500 ONIVA05G01510 ONIVA05G01630 ONIVA05G01640 ONIVA05G01690 ONIVA05G01710 ONIVA05G01730 ONIVA05G01750 ONIVA05G01760 ONIVA05G01770 ONIVA05G01830 ONIVA05G01840 ONIVA05G01880 ONIVA05G01890 ONIVA05G01910 ONIVA05G01980 ONIVA05G01990 ONIVA05G02020
ONIVA05G02040 ONIVA05G02050 ONIVA05G02160 ONIVA05G02170 ONIVA05G02180 ONIVA05G02250 ONIVA05G02290 ONIVA05G02300 ONIVA05G02310 ONIVA05G02430 ONIVA05G02470 ONIVA05G02480 ONIVA05G02530 ONIVA05G02570 ONIVA05G02580 ONIVA05G02600 ONIVA05G02620 ONIVA05G02630 ONIVA05G02660 ONIVA05G02690 ONIVA05G02710 ONIVA05G02740 ONIVA05G02800 ONIVA05G02820 ONIVA05G02900
ONIVA05G02920 ONIVA05G02950 ONIVA05G02970 ONIVA05G02990 ONIVA05G03010 ONIVA05G03090 ONIVA05G03110 ONIVA05G03140 ONIVA05G03170 ONIVA05G03180 ONIVA05G03200 ONIVA05G03220 ONIVA05G03330 ONIVA05G03350 ONIVA05G03370 ONIVA05G03410 ONIVA05G03420 ONIVA05G03440 ONIVA05G03510 ONIVA05G03570 ONIVA05G03600 ONIVA05G03610 ONIVA05G03620 ONIVA05G03630 ONIVA05G03660
ONIVA05G03720 ONIVA05G03770 ONIVA05G03780 ONIVA05G03790 ONIVA05G03860 ONIVA05G03870 ONIVA05G03920 ONIVA05G03940 ONIVA05G03950 ONIVA05G03980 ONIVA05G04020 ONIVA05G04150 ONIVA05G04160 ONIVA05G04180 ONIVA05G04190 ONIVA05G04200 ONIVA05G04310 ONIVA05G04330 ONIVA05G04340 ONIVA05G04410 ONIVA05G04420 ONIVA05G04480 ONIVA05G04570 ONIVA05G04580 ONIVA05G04600
ONIVA05G04660 ONIVA05G04680 ONIVA05G04710 ONIVA05G04740 ONIVA05G04750 ONIVA05G04760 ONIVA05G04770 ONIVA05G04780 ONIVA05G04830 ONIVA05G04900 ONIVA05G04910 ONIVA05G04920 ONIVA05G04930 ONIVA05G04940 ONIVA05G05000 ONIVA05G05030 ONIVA05G05080 ONIVA05G05120 ONIVA05G05130 ONIVA05G05140 ONIVA05G05200 ONIVA05G05230 ONIVA05G05240 ONIVA05G05250 ONIVA05G05270
ONIVA05G05280 ONIVA05G05290 ONIVA05G05310 ONIVA05G05400 ONIVA05G05430 ONIVA05G05450 ONIVA05G05480 ONIVA05G05500 ONIVA05G05510 ONIVA05G05530 ONIVA05G05620 ONIVA05G05650 ONIVA05G05690 ONIVA05G05760 ONIVA05G05810 ONIVA05G05880 ONIVA05G05960 ONIVA05G05970 ONIVA05G05980 ONIVA05G05990 ONIVA05G06000 ONIVA05G06040 ONIVA05G06050 ONIVA05G06090 ONIVA05G06130
ONIVA05G06230 ONIVA05G06250 ONIVA05G06290 ONIVA05G06330 ONIVA05G06350 ONIVA05G06380 ONIVA05G06410 ONIVA05G06420 ONIVA05G06500 ONIVA05G06560 ONIVA05G06690 ONIVA05G06750 ONIVA05G06770 ONIVA05G06780 ONIVA05G06790 ONIVA05G06800 ONIVA05G06810 ONIVA05G06850 ONIVA05G06860 ONIVA05G06900 ONIVA05G06930 ONIVA05G07030 ONIVA05G07060 ONIVA05G07080 ONIVA05G07130
ONIVA05G07160 ONIVA05G07200 ONIVA05G07300 ONIVA05G07350 ONIVA05G07380 ONIVA05G07400 ONIVA05G07410 ONIVA05G07480 ONIVA05G07490 ONIVA05G07550 ONIVA05G07590 ONIVA05G07610 ONIVA05G07620 ONIVA05G07640 ONIVA05G07680 ONIVA05G07700 ONIVA05G07710 ONIVA05G07720 ONIVA05G07740 ONIVA05G07800 ONIVA05G07840 ONIVA05G07900 ONIVA05G07910 ONIVA05G07930 ONIVA05G08010
ONIVA05G08020 ONIVA05G08160 ONIVA05G08210 ONIVA05G08220 ONIVA05G08230 ONIVA05G08240 ONIVA05G08250 ONIVA05G08300 ONIVA05G08310 ONIVA05G08320 ONIVA05G08340 ONIVA05G08370 ONIVA05G08390 ONIVA05G08400 ONIVA05G08440 ONIVA05G08450 ONIVA05G08460 ONIVA05G08560 ONIVA05G08580 ONIVA05G08620 ONIVA05G08630 ONIVA05G08640 ONIVA05G08690 ONIVA05G08770 ONIVA05G08780
